L-tryptophan biosynthesis

Organism: Lactococcus lactis 1064-C11
Source: Lactococcus_lactis_1064_C11_PGDB PathoLogic 1.0 (computationally predicted pathway/genome database)

Identifier: TRPSYN-PWY
Pathway class: L-tryptophan Biosynthesis
Part of: superpathway of L-tryptophan biosynthesis; superpathway of aromatic amino acid biosynthesis
Linked pathways: 5-phospho-α-D-ribose 1-diphosphate -> PRPP biosynthesis; L-serine -> L-serine biosynthesis I; chorismate -> chorismate biosynthesis I
Evidence: computational

Reactions in order:
1. chorismate + L-glutamine => H+ + anthranilate + L-glutamate + pyruvate (EC 4.1.3.27; ANTHRANSYN-RXN)
   enzyme: Anthranilate synthase component 1, encoded by trpE (PPHIGDPK_02289)
2. anthranilate + 5-phospho-α-D-ribose 1-diphosphate => N-(5-phosphoribosyl)-anthranilate + diphosphate (EC 2.4.2.18; PRTRANS-RXN)
   enzyme: Anthranilate phosphoribosyltransferase 2, encoded by trpD2 (PPHIGDPK_02291)
3. N-(5-phosphoribosyl)-anthranilate => 1-(2-carboxyphenylamino)-1-deoxy-D-ribulose 5-phosphate (EC 5.3.1.24; PRAISOM-RXN)
   enzyme: N-(5'-phosphoribosyl)anthranilate isomerase, encoded by trpF (PPHIGDPK_02293)
4. H+ + 1-(2-carboxyphenylamino)-1-deoxy-D-ribulose 5-phosphate => (1S,2R)-1-C-(indol-3-yl)glycerol 3-phosphate + CO2 + H2O (EC 4.1.1.48; IGPSYN-RXN)
   enzyme: Indole-3-glycerol phosphate synthase, encoded by trpC (PPHIGDPK_02292)
5. (1S,2R)-1-C-(indol-3-yl)glycerol 3-phosphate => indole + D-glyceraldehyde 3-phosphate (EC 4.1.2.8; RXN0-2381)
   part of the overall reaction (1S,2R)-1-C-(indol-3-yl)glycerol 3-phosphate + L-serine => L-tryptophan + H2O + D-glyceraldehyde 3-phosphate
   enzyme: Tryptophan synthase beta chain, encoded by trpB (PPHIGDPK_02295)
   enzyme: Tryptophan synthase alpha chain, encoded by trpA (PPHIGDPK_02296)
6. L-serine + indole => L-tryptophan + H2O (EC 4.2.1.122; RXN0-2382)
   part of the overall reaction (1S,2R)-1-C-(indol-3-yl)glycerol 3-phosphate + L-serine => L-tryptophan + H2O + D-glyceraldehyde 3-phosphate
   enzyme: Tryptophan synthase beta chain, encoded by trpB (PPHIGDPK_02295)
   enzyme: Tryptophan synthase alpha chain, encoded by trpA (PPHIGDPK_02296)

Genes (6): trpE, trpD2, trpF, trpC, trpB, trpA
